Isopentenyl diphosphate biosynthesis via DXP pathway in Saccharothrix carnea

Class: Isoprenoid biosynthesis. Proteins placed by automatic annotation (unreviewed entries).

Sub-pathway: isopentenyl diphosphate from 1-deoxy-D-xylulose 5-phosphate
Step 1 of 6: 1-deoxy-D-xylulose-5-phosphate reductoisomerase (EC 1.1.1.267). Genes: dxr (B0I31_101386, A0A2P8II76)
  2-C-methyl-D-erythritol 4-phosphate + NADP(+) = 1-deoxy-D-xylulose 5-phosphate + NADPH + H(+) [RHEA:13717]
Step 2 of 6: 2-C-methyl-D-erythritol 4-phosphate cytidylyltransferase (EC 2.7.7.60). Genes: ispD (B0I31_12355, A0A2P8HWU0)
  2-C-methyl-D-erythritol 4-phosphate + CTP + H(+) = 4-CDP-2-C-methyl-D-erythritol + diphosphate [RHEA:13429]
Step 3 of 6: 4-(cytidine 5'-diphospho)-2-C-methyl-D-erythritol kinase (EC 2.7.1.148). Genes: ispE (B0I31_107238, A0A2P8I6T1)
  4-CDP-2-C-methyl-D-erythritol + ATP = 4-CDP-2-C-methyl-D-erythritol 2-phosphate + ADP + H(+) [RHEA:18437]
Step 4 of 6: 2-C-methyl-D-erythritol 2,4-cyclodiphosphate synthase (EC 4.6.1.12). Genes: ispF (B0I31_12356, A0A2P8HWW9)
  4-CDP-2-C-methyl-D-erythritol 2-phosphate = 2-C-methyl-D-erythritol 2,4-cyclic diphosphate + CMP [RHEA:23864]
Step 5 of 6: (E)-4-hydroxy-3-methylbut-2-enyl-diphosphate synthase (flavodoxin) (EC 1.17.7.3). Genes: ispG (B0I31_101384, A0A2P8II84)
  (2E)-4-hydroxy-3-methylbut-2-enyl diphosphate + oxidized [flavodoxin] + H2O + 2 H(+) = 2-C-methyl-D-erythritol 2,4-cyclic diphosphate + reduced [flavodoxin] [RHEA:43604]
Step 6 of 6: 4-hydroxy-3-methylbut-2-enyl diphosphate reductase (EC 1.17.7.4). Genes: ispH (B0I31_107352, A0A2P8I743), ispH (B0I31_104309, A0A2P8IC23)
  isopentenyl diphosphate + 2 oxidized [2Fe-2S]-[ferredoxin] + H2O = (2E)-4-hydroxy-3-methylbut-2-enyl diphosphate + 2 reduced [2Fe-2S]-[ferredoxin] + 2 H(+) [RHEA:24488]
  dimethylallyl diphosphate + 2 oxidized [2Fe-2S]-[ferredoxin] + H2O = (2E)-4-hydroxy-3-methylbut-2-enyl diphosphate + 2 reduced [2Fe-2S]-[ferredoxin] + 2 H(+) [RHEA:24825]
